Organism: Roseivivax halotolerans. Proteins placed by automatic annotation (unreviewed entries).

Other members. Genes: SAMN05421853_101522 (A0A1I5VHQ1)

Pathway: L-phenylalanine degradation (amino-acid degradation) in Roseivivax halotolerans.
